Organism: Trichoderma gamsii. Proteins placed by automatic annotation (unreviewed entries).

Sub-pathway: sulfite from sulfate
Step 1 of 3: sulfate adenylyltransferase (EC 2.7.7.4); adenylyl-sulfate kinase (EC 2.7.1.25). Genes: MET3 (TGAM01_v208404, A0A2P4ZEK7)
  sulfate + ATP + H(+) = adenosine 5'-phosphosulfate + diphosphate [RHEA:18133]
  adenosine 5'-phosphosulfate + ATP = 3'-phosphoadenylyl sulfate + ADP + H(+) [RHEA:24152]

Pathway: hydrogen sulfide biosynthesis (sulfur metabolism) in Trichoderma gamsii.
